Carbohydrate-active enzymes of one genome, by CAZy family (locus or protein name [GenBank protein]).
Glycoside Hydrolases (GH) in 8 proteins; GlycosylTransferases (GT) in 34 proteins; Carbohydrate Esterases (CE) in 2 proteins; Carbohydrate-Binding Modules (CBM) in 3 proteins

GH23
  ATO47_07020 (MltC) [AUL54479.1]
GH32
  ATO47_09790 [AUL54340.1]
GH33
  ATO47_05385 [AUL53589.1]
GH77
  ATO47_02995 [AUL53195.1]
GH102
  ATO47_04980 [AUL53527.1]
GH103
  ATO47_02860 [AUL53172.1]
GHnc
  ATO47_08850 [AUL54182.1]
GT2
  ATO47_04195 [AUL54465.1]
  ATO47_02855 [AUL53171.1]
  ATO47_08295 [AUL54087.1]
  ATO47_06110 [AUL53712.1]
  ATO47_02850 [AUL53170.1]
  ATO47_06945 [AUL53859.1]
GT2+GT45
  ATO47_02325 [AUL54455.1]
GT4
  ATO47_06100 (fragment) [AUL53710.1]
  ATO47_05415 [AUL53595.1]
  ATO47_06095 (fragment) [AUL53709.1]
GT5
  ATO47_03015 (GlgA) [AUL53198.1]
GT8
  ATO47_06105 [AUL53711.1]
GT9
  ATO47_06925 [AUL54477.1]
  ATO47_09770 [AUL54336.1]
  ATO47_06130 [AUL53716.1]
  ATO47_09765 [AUL54335.1]
  ATO47_06880 (fragment) [AUL53850.1]
  ATO47_06885 (fragment) [AUL53851.1]
GT19
  ATO47_00110 (LpxB) [AUL52717.1]
GT25
  ATO47_02840 [AUL53169.1]
  ATO47_06125 [AUL53715.1]
  ATO47_06115 (fragment) [AUL53713.1]
GT28
  ATO47_00925 [AUL52856.1]
GT32
  ATO47_05990 [AUL53690.1]
GT35
  ATO47_03020 [AUL53199.1]
GT42
  ATO47_06280 [AUL53745.1]
GT51
  ATO47_01870 [AUL53019.1]
  ATO47_02540 (MrcB) [AUL53127.1]
GT52
  ATO47_02835 [AUL53168.1]
GT80
  ATO47_01155 [AUL52899.1]
GT119
  ATO47_10175 [AUL54405.1]
  ATO47_00920 [AUL52855.1]
GT121
  ATO47_09865 (fragment) [AUL54353.1]
CE9
  ATO47_04680 (NagA) [AUL53479.1]
CE11
  ATO47_00955 (LpxC) [AUL52860.1]
CBM48+GH13
  ATO47_03005 [AUL53196.1]
CBM50
  ATO47_10430 [AUL54441.1]
CBM50+CBM50
  ATO47_04830 [AUL54472.1]

This is Pasteurella multocida F.